One subsystem of ecHumanGEM_batch (ecModels, model), a genome-scale metabolic model of Homo sapiens: 2101 reactions and 206 genes (part 9 of 10).

reaction | equation | compartment | EC | gene rule | PMID
(reversible) (No14) | 2.1701e-06 prot_Q7Z449 [cytosol] + pmet_HMR_1156_REV [peroxisome] => 6,7-dihydro-5-oxo-LTB4 [peroxisome] + H+ [peroxisome] + NADPH [peroxisome] | several | - | CYP2U1 | -
(reversible) (No15) | 2.1701e-06 prot_P08684 [cytosol] + pmet_HMR_1156_REV [peroxisome] => 6,7-dihydro-5-oxo-LTB4 [peroxisome] + H+ [peroxisome] + NADPH [peroxisome] | several | - | CYP3A4 | -
(reversible) (No16) | 2.1701e-06 prot_P24462 [cytosol] + pmet_HMR_1156_REV [peroxisome] => 6,7-dihydro-5-oxo-LTB4 [peroxisome] + H+ [peroxisome] + NADPH [peroxisome] | several | - | CYP3A7 | -
(reversible) (No17) | 6.5669e-06 prot_P33261 [cytosol] + pmet_HMR_1156_REV [peroxisome] => 6,7-dihydro-5-oxo-LTB4 [peroxisome] + H+ [peroxisome] + NADPH [peroxisome] | several | - | CYP2C19 | -
(reversible) (No18) | 2.1701e-06 prot_Q96SQ9 [cytosol] + pmet_HMR_1156_REV [peroxisome] => 6,7-dihydro-5-oxo-LTB4 [peroxisome] + H+ [peroxisome] + NADPH [peroxisome] | several | - | CYP2S1 | -
(reversible) (No19) | 6.5669e-06 prot_Q9HBI6 [cytosol] + pmet_HMR_1156_REV [peroxisome] => 6,7-dihydro-5-oxo-LTB4 [peroxisome] + H+ [peroxisome] + NADPH [peroxisome] | several | - | CYP4F11 | -
(reversible) (No20) | 2.1701e-06 prot_Q86W10 [cytosol] + pmet_HMR_1156_REV [peroxisome] => 6,7-dihydro-5-oxo-LTB4 [peroxisome] + H+ [peroxisome] + NADPH [peroxisome] | several | - | CYP4Z1 | -
(reversible) (No21) | 2.1701e-06 prot_Q9HCS2 [cytosol] + pmet_HMR_1156_REV [peroxisome] => 6,7-dihydro-5-oxo-LTB4 [peroxisome] + H+ [peroxisome] + NADPH [peroxisome] | several | - | CYP4F12 | -
(reversible) (No22) | 2.1701e-06 prot_Q8N118 [cytosol] + pmet_HMR_1156_REV [peroxisome] => 6,7-dihydro-5-oxo-LTB4 [peroxisome] + H+ [peroxisome] + NADPH [peroxisome] | several | - | CYP4X1 | -
(reversible) (No23) | 2.1701e-06 prot_P98187 [cytosol] + pmet_HMR_1156_REV [peroxisome] => 6,7-dihydro-5-oxo-LTB4 [peroxisome] + H+ [peroxisome] + NADPH [peroxisome] | several | - | CYP4F8 | -
(reversible) (No24) | 6.5669e-06 prot_P20813 [cytosol] + pmet_HMR_1156_REV [peroxisome] => 6,7-dihydro-5-oxo-LTB4 [peroxisome] + H+ [peroxisome] + NADPH [peroxisome] | several | - | CYP2B6 | -
(reversible) (No25) | 2.1701e-06 prot_P24903 [cytosol] + pmet_HMR_1156_REV [peroxisome] => 6,7-dihydro-5-oxo-LTB4 [peroxisome] + H+ [peroxisome] + NADPH [peroxisome] | several | - | CYP2F1 | -
(reversible) (No26) | 2.1701e-06 prot_Q16696 [cytosol] + pmet_HMR_1156_REV [peroxisome] => 6,7-dihydro-5-oxo-LTB4 [peroxisome] + H+ [peroxisome] + NADPH [peroxisome] | several | - | CYP2A13 | -
(reversible) (No27) | 2.1701e-06 prot_P20853 [cytosol] + pmet_HMR_1156_REV [peroxisome] => 6,7-dihydro-5-oxo-LTB4 [peroxisome] + H+ [peroxisome] + NADPH [peroxisome] | several | - | CYP2A7 | -
(reversible) (No28) | 6.5669e-06 prot_P11509 [cytosol] + pmet_HMR_1156_REV [peroxisome] => 6,7-dihydro-5-oxo-LTB4 [peroxisome] + H+ [peroxisome] + NADPH [peroxisome] | several | - | CYP2A6 | -
(No2) | 0.00010808 prot_P10635 [cytosol] + pmet_HMR_1156 [peroxisome] => 6,7-dihydro-LTB4 [peroxisome] + NADP+ [peroxisome] | several | - | CYP2D6 | -
(No3) | 0.00010808 prot_P20815 [cytosol] + pmet_HMR_1156 [peroxisome] => 6,7-dihydro-LTB4 [peroxisome] + NADP+ [peroxisome] | several | - | CYP3A5 | -
(No4) | 0.00010808 prot_P33260 [cytosol] + pmet_HMR_1156 [peroxisome] => 6,7-dihydro-LTB4 [peroxisome] + NADP+ [peroxisome] | several | - | CYP2C18 | -
(No5) | 1.177e-05 prot_P05181 [cytosol] + pmet_HMR_1156 [peroxisome] => 6,7-dihydro-LTB4 [peroxisome] + NADP+ [peroxisome] | several | - | CYP2E1 | -
(No6) | 0.00010808 prot_P51589 [cytosol] + pmet_HMR_1156 [peroxisome] => 6,7-dihydro-LTB4 [peroxisome] + NADP+ [peroxisome] | several | - | CYP2J2 | -
(No7) | 0.00010808 prot_P11511 [cytosol] + pmet_HMR_1156 [peroxisome] => 6,7-dihydro-LTB4 [peroxisome] + NADP+ [peroxisome] | several | - | CYP19A1 | -
(No8) | 0.00010808 prot_Q16678 [cytosol] + pmet_HMR_1156 [peroxisome] => 6,7-dihydro-LTB4 [peroxisome] + NADP+ [peroxisome] | several | - | CYP1B1 | -
(No9) | 1.177e-05 prot_P11712 [cytosol] + pmet_HMR_1156 [peroxisome] => 6,7-dihydro-LTB4 [peroxisome] + NADP+ [peroxisome] | several | - | CYP2C9 | -
(No10) | 0.00010808 prot_P10632 [cytosol] + pmet_HMR_1156 [peroxisome] => 6,7-dihydro-LTB4 [peroxisome] + NADP+ [peroxisome] | several | - | CYP2C8 | -
(No11) | 0.00010808 prot_P04798 [cytosol] + pmet_HMR_1156 [peroxisome] => 6,7-dihydro-LTB4 [peroxisome] + NADP+ [peroxisome] | several | - | CYP1A1 | -
(No12) | 0.00010808 prot_P05177 [cytosol] + pmet_HMR_1156 [peroxisome] => 6,7-dihydro-LTB4 [peroxisome] + NADP+ [peroxisome] | several | - | CYP1A2 | -
(No13) | 0.00010808 prot_P13584 [cytosol] + pmet_HMR_1156 [peroxisome] => 6,7-dihydro-LTB4 [peroxisome] + NADP+ [peroxisome] | several | - | CYP4B1 | -
(No14) | 0.00010808 prot_Q7Z449 [cytosol] + pmet_HMR_1156 [peroxisome] => 6,7-dihydro-LTB4 [peroxisome] + NADP+ [peroxisome] | several | - | CYP2U1 | -
(No15) | 0.0022222 prot_P08684 [cytosol] + pmet_HMR_1156 [peroxisome] => 6,7-dihydro-LTB4 [peroxisome] + NADP+ [peroxisome] | several | - | CYP3A4 | -
(No16) | 0.00010808 prot_P24462 [cytosol] + pmet_HMR_1156 [peroxisome] => 6,7-dihydro-LTB4 [peroxisome] + NADP+ [peroxisome] | several | - | CYP3A7 | -
(No17) | 1.177e-05 prot_P33261 [cytosol] + pmet_HMR_1156 [peroxisome] => 6,7-dihydro-LTB4 [peroxisome] + NADP+ [peroxisome] | several | - | CYP2C19 | -
(No18) | 0.00010808 prot_Q96SQ9 [cytosol] + pmet_HMR_1156 [peroxisome] => 6,7-dihydro-LTB4 [peroxisome] + NADP+ [peroxisome] | several | - | CYP2S1 | -
(No19) | 0.0006065 prot_Q9HBI6 [cytosol] + pmet_HMR_1156 [peroxisome] => 6,7-dihydro-LTB4 [peroxisome] + NADP+ [peroxisome] | several | - | CYP4F11 | -
(No20) | 0.00010808 prot_Q86W10 [cytosol] + pmet_HMR_1156 [peroxisome] => 6,7-dihydro-LTB4 [peroxisome] + NADP+ [peroxisome] | several | - | CYP4Z1 | -
(No21) | 0.00010808 prot_Q9HCS2 [cytosol] + pmet_HMR_1156 [peroxisome] => 6,7-dihydro-LTB4 [peroxisome] + NADP+ [peroxisome] | several | - | CYP4F12 | -
(No22) | 0.00010808 prot_Q8N118 [cytosol] + pmet_HMR_1156 [peroxisome] => 6,7-dihydro-LTB4 [peroxisome] + NADP+ [peroxisome] | several | - | CYP4X1 | -
(No23) | 0.00010808 prot_P98187 [cytosol] + pmet_HMR_1156 [peroxisome] => 6,7-dihydro-LTB4 [peroxisome] + NADP+ [peroxisome] | several | - | CYP4F8 | -
(No24) | 1.177e-05 prot_P20813 [cytosol] + pmet_HMR_1156 [peroxisome] => 6,7-dihydro-LTB4 [peroxisome] + NADP+ [peroxisome] | several | - | CYP2B6 | -
(No25) | 0.00010808 prot_P24903 [cytosol] + pmet_HMR_1156 [peroxisome] => 6,7-dihydro-LTB4 [peroxisome] + NADP+ [peroxisome] | several | - | CYP2F1 | -
(No26) | 0.00010808 prot_Q16696 [cytosol] + pmet_HMR_1156 [peroxisome] => 6,7-dihydro-LTB4 [peroxisome] + NADP+ [peroxisome] | several | - | CYP2A13 | -
(No27) | 0.00010808 prot_P20853 [cytosol] + pmet_HMR_1156 [peroxisome] => 6,7-dihydro-LTB4 [peroxisome] + NADP+ [peroxisome] | several | - | CYP2A7 | -
(No28) | 1.177e-05 prot_P11509 [cytosol] + pmet_HMR_1156 [peroxisome] => 6,7-dihydro-LTB4 [peroxisome] + NADP+ [peroxisome] | several | - | CYP2A6 | -
(No2) | 0.00010808 prot_P10635 [cytosol] + pmet_HMR_1152 [peroxisome] => 6,7-dihydro-5-oxo-LTB4 [peroxisome] + NADP+ [peroxisome] | several | - | CYP2D6 | -
(No3) | 0.00010808 prot_P20815 [cytosol] + pmet_HMR_1152 [peroxisome] => 6,7-dihydro-5-oxo-LTB4 [peroxisome] + NADP+ [peroxisome] | several | - | CYP3A5 | -
(No4) | 0.00010808 prot_P33260 [cytosol] + pmet_HMR_1152 [peroxisome] => 6,7-dihydro-5-oxo-LTB4 [peroxisome] + NADP+ [peroxisome] | several | - | CYP2C18 | -
(No5) | 1.177e-05 prot_P05181 [cytosol] + pmet_HMR_1152 [peroxisome] => 6,7-dihydro-5-oxo-LTB4 [peroxisome] + NADP+ [peroxisome] | several | - | CYP2E1 | -
(No6) | 0.00010808 prot_P51589 [cytosol] + pmet_HMR_1152 [peroxisome] => 6,7-dihydro-5-oxo-LTB4 [peroxisome] + NADP+ [peroxisome] | several | - | CYP2J2 | -
(No7) | 0.00010808 prot_P11511 [cytosol] + pmet_HMR_1152 [peroxisome] => 6,7-dihydro-5-oxo-LTB4 [peroxisome] + NADP+ [peroxisome] | several | - | CYP19A1 | -
(No8) | 0.00010808 prot_Q16678 [cytosol] + pmet_HMR_1152 [peroxisome] => 6,7-dihydro-5-oxo-LTB4 [peroxisome] + NADP+ [peroxisome] | several | - | CYP1B1 | -
(No9) | 1.177e-05 prot_P11712 [cytosol] + pmet_HMR_1152 [peroxisome] => 6,7-dihydro-5-oxo-LTB4 [peroxisome] + NADP+ [peroxisome] | several | - | CYP2C9 | -
(No10) | 0.00010808 prot_P10632 [cytosol] + pmet_HMR_1152 [peroxisome] => 6,7-dihydro-5-oxo-LTB4 [peroxisome] + NADP+ [peroxisome] | several | - | CYP2C8 | -
(No11) | 0.00010808 prot_P04798 [cytosol] + pmet_HMR_1152 [peroxisome] => 6,7-dihydro-5-oxo-LTB4 [peroxisome] + NADP+ [peroxisome] | several | - | CYP1A1 | -
(No12) | 0.00010808 prot_P05177 [cytosol] + pmet_HMR_1152 [peroxisome] => 6,7-dihydro-5-oxo-LTB4 [peroxisome] + NADP+ [peroxisome] | several | - | CYP1A2 | -
(No13) | 0.00010808 prot_P13584 [cytosol] + pmet_HMR_1152 [peroxisome] => 6,7-dihydro-5-oxo-LTB4 [peroxisome] + NADP+ [peroxisome] | several | - | CYP4B1 | -
(No14) | 0.00010808 prot_Q7Z449 [cytosol] + pmet_HMR_1152 [peroxisome] => 6,7-dihydro-5-oxo-LTB4 [peroxisome] + NADP+ [peroxisome] | several | - | CYP2U1 | -
(No15) | 0.0022222 prot_P08684 [cytosol] + pmet_HMR_1152 [peroxisome] => 6,7-dihydro-5-oxo-LTB4 [peroxisome] + NADP+ [peroxisome] | several | - | CYP3A4 | -
(No16) | 0.00010808 prot_P24462 [cytosol] + pmet_HMR_1152 [peroxisome] => 6,7-dihydro-5-oxo-LTB4 [peroxisome] + NADP+ [peroxisome] | several | - | CYP3A7 | -
(No17) | 0.00010808 prot_Q96SQ9 [cytosol] + pmet_HMR_1152 [peroxisome] => 6,7-dihydro-5-oxo-LTB4 [peroxisome] + NADP+ [peroxisome] | several | - | CYP2S1 | -
(No18) | 0.0006065 prot_Q9HBI6 [cytosol] + pmet_HMR_1152 [peroxisome] => 6,7-dihydro-5-oxo-LTB4 [peroxisome] + NADP+ [peroxisome] | several | - | CYP4F11 | -
(No19) | 0.00010808 prot_Q86W10 [cytosol] + pmet_HMR_1152 [peroxisome] => 6,7-dihydro-5-oxo-LTB4 [peroxisome] + NADP+ [peroxisome] | several | - | CYP4Z1 | -
(No20) | 0.00010808 prot_Q9HCS2 [cytosol] + pmet_HMR_1152 [peroxisome] => 6,7-dihydro-5-oxo-LTB4 [peroxisome] + NADP+ [peroxisome] | several | - | CYP4F12 | -
(No21) | 0.00010808 prot_Q8N118 [cytosol] + pmet_HMR_1152 [peroxisome] => 6,7-dihydro-5-oxo-LTB4 [peroxisome] + NADP+ [peroxisome] | several | - | CYP4X1 | -
(No22) | 0.00010808 prot_P98187 [cytosol] + pmet_HMR_1152 [peroxisome] => 6,7-dihydro-5-oxo-LTB4 [peroxisome] + NADP+ [peroxisome] | several | - | CYP4F8 | -
(No23) | 1.177e-05 prot_P20813 [cytosol] + pmet_HMR_1152 [peroxisome] => 6,7-dihydro-5-oxo-LTB4 [peroxisome] + NADP+ [peroxisome] | several | - | CYP2B6 | -
(No24) | 0.00010808 prot_P24903 [cytosol] + pmet_HMR_1152 [peroxisome] => 6,7-dihydro-5-oxo-LTB4 [peroxisome] + NADP+ [peroxisome] | several | - | CYP2F1 | -
(No25) | 0.00010808 prot_Q16696 [cytosol] + pmet_HMR_1152 [peroxisome] => 6,7-dihydro-5-oxo-LTB4 [peroxisome] + NADP+ [peroxisome] | several | - | CYP2A13 | -
(No26) | 0.00010808 prot_P20853 [cytosol] + pmet_HMR_1152 [peroxisome] => 6,7-dihydro-5-oxo-LTB4 [peroxisome] + NADP+ [peroxisome] | several | - | CYP2A7 | -
(No27) | 1.177e-05 prot_P11509 [cytosol] + pmet_HMR_1152 [peroxisome] => 6,7-dihydro-5-oxo-LTB4 [peroxisome] + NADP+ [peroxisome] | several | - | CYP2A6 | -
(reversible) (No2) | 1.1292e-06 prot_P16152 [cytosol] + pmet_HMR_1148_REV [peroxisome] => 5-oxo-6-trans-LTB4 [peroxisome] + H+ [peroxisome] + NADPH [peroxisome] | several | - | CBR1 | -
(reversible) (No3) | 1.1292e-06 prot_O75828 [cytosol] + pmet_HMR_1148_REV [peroxisome] => 5-oxo-6-trans-LTB4 [peroxisome] + H+ [peroxisome] + NADPH [peroxisome] | several | - | CBR3 | -
(No2) | 1.5518e-06 prot_P16152 [cytosol] + pmet_HMR_1148 [peroxisome] => 6-trans-LTB4 [peroxisome] + NADP+ [peroxisome] | several | - | CBR1 | -
(No3) | 1.5518e-06 prot_O75828 [cytosol] + pmet_HMR_1148 [peroxisome] => 6-trans-LTB4 [peroxisome] + NADP+ [peroxisome] | several | - | CBR3 | -
(arm) | 5-oxo-6-trans-LTB4 + H+ + NADPH => pmet_HMR_1151 | endoplasmic reticulum | - | CYP3A43 or CYP2D6 or CYP3A5 or CYP2C18 or CYP2E1 or CYP2J2 or CYP19A1 or CYP1B1 or CYP2C9 or CYP2C8 or CYP1A1 or CYP1A2 or CYP4B1 or CYP2U1 or CYP3A4 or CYP3A7 or CYP2S1 or CYP4F11 or CYP4Z1 or CYP4F12 or CYP4X1 or CYP4F8 or CYP2B6 or CYP2F1 or CYP2A13 or CYP2A7 or CYP2A6 or CYP3A7-CYP3A51P | -
(No1) | 0.00010808 prot_Q9HB55 [cytosol] + pmet_HMR_1151 [endoplasmic reticulum] => 6,7-dihydro-5-oxo-LTB4 [endoplasmic reticulum] + NADP+ [endoplasmic reticulum] | several | - | CYP3A43 | -
(arm) | 6,7-dihydro-5-oxo-LTB4 + H+ + NADPH => pmet_HMR_1155 | endoplasmic reticulum | - | CYP3A43 or CYP2D6 or CYP3A5 or CYP2C18 or CYP2E1 or CYP2J2 or CYP19A1 or CYP1B1 or CYP2C9 or CYP2C8 or CYP1A1 or CYP1A2 or CYP4B1 or CYP2U1 or CYP3A4 or CYP3A7 or CYP2C19 or CYP2S1 or CYP4F11 or CYP4Z1 or CYP4F12 or CYP4X1 or CYP4F8 or CYP2B6 or CYP2F1 or CYP2A13 or CYP2A7 or CYP2A6 or CYP3A7-CYP3A51P | -
(No1) | 0.00010808 prot_Q9HB55 [cytosol] + pmet_HMR_1155 [endoplasmic reticulum] => 6,7-dihydro-LTB4 [endoplasmic reticulum] + NADP+ [endoplasmic reticulum] | several | - | CYP3A43 | -
(reversible) (arm) | 6,7-dihydro-LTB4 + NADP+ => pmet_HMR_1155_REV | endoplasmic reticulum | - | CYP3A43 or CYP2D6 or CYP3A5 or CYP2C18 or CYP2E1 or CYP2J2 or CYP19A1 or CYP1B1 or CYP2C9 or CYP2C8 or CYP1A1 or CYP1A2 or CYP4B1 or CYP2U1 or CYP3A4 or CYP3A7 or CYP2C19 or CYP2S1 or CYP4F11 or CYP4Z1 or CYP4F12 or CYP4X1 or CYP4F8 or CYP2B6 or CYP2F1 or CYP2A13 or CYP2A7 or CYP2A6 or CYP3A7-CYP3A51P | -
(reversible) (No1) | 2.1701e-06 prot_Q9HB55 [cytosol] + pmet_HMR_1155_REV [endoplasmic reticulum] => 6,7-dihydro-5-oxo-LTB4 [endoplasmic reticulum] + H+ [endoplasmic reticulum] + NADPH [endoplasmic reticulum] | several | - | CYP3A43 | -
(reversible) (arm) | 6,7-dihydro-5-oxo-LTB4 + NADP+ => pmet_HMR_1151_REV | endoplasmic reticulum | - | CYP3A43 or CYP2D6 or CYP3A5 or CYP2C18 or CYP2E1 or CYP2J2 or CYP19A1 or CYP1B1 or CYP2C9 or CYP2C8 or CYP1A1 or CYP1A2 or CYP4B1 or CYP2U1 or CYP3A4 or CYP3A7 or CYP2S1 or CYP4F11 or CYP4Z1 or CYP4F12 or CYP4X1 or CYP4F8 or CYP2B6 or CYP2F1 or CYP2A13 or CYP2A7 or CYP2A6 or CYP3A7-CYP3A51P | -
(reversible) (No1) | 2.1701e-06 prot_Q9HB55 [cytosol] + pmet_HMR_1151_REV [endoplasmic reticulum] => 5-oxo-6-trans-LTB4 [endoplasmic reticulum] + H+ [endoplasmic reticulum] + NADPH [endoplasmic reticulum] | several | - | CYP3A43 | -
(reversible) (No2) | 2.1701e-06 prot_P10635 [cytosol] + pmet_HMR_1151_REV [endoplasmic reticulum] => 5-oxo-6-trans-LTB4 [endoplasmic reticulum] + H+ [endoplasmic reticulum] + NADPH [endoplasmic reticulum] | several | - | CYP2D6 | -
(reversible) (No3) | 2.1701e-06 prot_P20815 [cytosol] + pmet_HMR_1151_REV [endoplasmic reticulum] => 5-oxo-6-trans-LTB4 [endoplasmic reticulum] + H+ [endoplasmic reticulum] + NADPH [endoplasmic reticulum] | several | - | CYP3A5 | -
(reversible) (No4) | 2.1701e-06 prot_P33260 [cytosol] + pmet_HMR_1151_REV [endoplasmic reticulum] => 5-oxo-6-trans-LTB4 [endoplasmic reticulum] + H+ [endoplasmic reticulum] + NADPH [endoplasmic reticulum] | several | - | CYP2C18 | -
(reversible) (No5) | 6.5669e-06 prot_P05181 [cytosol] + pmet_HMR_1151_REV [endoplasmic reticulum] => 5-oxo-6-trans-LTB4 [endoplasmic reticulum] + H+ [endoplasmic reticulum] + NADPH [endoplasmic reticulum] | several | - | CYP2E1 | -
(reversible) (No6) | 2.1701e-06 prot_P51589 [cytosol] + pmet_HMR_1151_REV [endoplasmic reticulum] => 5-oxo-6-trans-LTB4 [endoplasmic reticulum] + H+ [endoplasmic reticulum] + NADPH [endoplasmic reticulum] | several | - | CYP2J2 | -
(reversible) (No7) | 2.1701e-06 prot_P11511 [cytosol] + pmet_HMR_1151_REV [endoplasmic reticulum] => 5-oxo-6-trans-LTB4 [endoplasmic reticulum] + H+ [endoplasmic reticulum] + NADPH [endoplasmic reticulum] | several | - | CYP19A1 | -
(reversible) (No8) | 2.1701e-06 prot_Q16678 [cytosol] + pmet_HMR_1151_REV [endoplasmic reticulum] => 5-oxo-6-trans-LTB4 [endoplasmic reticulum] + H+ [endoplasmic reticulum] + NADPH [endoplasmic reticulum] | several | - | CYP1B1 | -
(reversible) (No9) | 6.5669e-06 prot_P11712 [cytosol] + pmet_HMR_1151_REV [endoplasmic reticulum] => 5-oxo-6-trans-LTB4 [endoplasmic reticulum] + H+ [endoplasmic reticulum] + NADPH [endoplasmic reticulum] | several | - | CYP2C9 | -
(reversible) (No10) | 2.1701e-06 prot_P10632 [cytosol] + pmet_HMR_1151_REV [endoplasmic reticulum] => 5-oxo-6-trans-LTB4 [endoplasmic reticulum] + H+ [endoplasmic reticulum] + NADPH [endoplasmic reticulum] | several | - | CYP2C8 | -
(reversible) (No11) | 2.1701e-06 prot_P04798 [cytosol] + pmet_HMR_1151_REV [endoplasmic reticulum] => 5-oxo-6-trans-LTB4 [endoplasmic reticulum] + H+ [endoplasmic reticulum] + NADPH [endoplasmic reticulum] | several | - | CYP1A1 | -
(reversible) (No12) | 2.1701e-06 prot_P05177 [cytosol] + pmet_HMR_1151_REV [endoplasmic reticulum] => 5-oxo-6-trans-LTB4 [endoplasmic reticulum] + H+ [endoplasmic reticulum] + NADPH [endoplasmic reticulum] | several | - | CYP1A2 | -
(reversible) (No13) | 2.1701e-06 prot_P13584 [cytosol] + pmet_HMR_1151_REV [endoplasmic reticulum] => 5-oxo-6-trans-LTB4 [endoplasmic reticulum] + H+ [endoplasmic reticulum] + NADPH [endoplasmic reticulum] | several | - | CYP4B1 | -
(reversible) (No14) | 2.1701e-06 prot_Q7Z449 [cytosol] + pmet_HMR_1151_REV [endoplasmic reticulum] => 5-oxo-6-trans-LTB4 [endoplasmic reticulum] + H+ [endoplasmic reticulum] + NADPH [endoplasmic reticulum] | several | - | CYP2U1 | -
(reversible) (No15) | 2.1701e-06 prot_P08684 [cytosol] + pmet_HMR_1151_REV [endoplasmic reticulum] => 5-oxo-6-trans-LTB4 [endoplasmic reticulum] + H+ [endoplasmic reticulum] + NADPH [endoplasmic reticulum] | several | - | CYP3A4 | -
(reversible) (No16) | 2.1701e-06 prot_P24462 [cytosol] + pmet_HMR_1151_REV [endoplasmic reticulum] => 5-oxo-6-trans-LTB4 [endoplasmic reticulum] + H+ [endoplasmic reticulum] + NADPH [endoplasmic reticulum] | several | - | CYP3A7 | -
(reversible) (No17) | 2.1701e-06 prot_Q96SQ9 [cytosol] + pmet_HMR_1151_REV [endoplasmic reticulum] => 5-oxo-6-trans-LTB4 [endoplasmic reticulum] + H+ [endoplasmic reticulum] + NADPH [endoplasmic reticulum] | several | - | CYP2S1 | -
(reversible) (No18) | 6.5669e-06 prot_Q9HBI6 [cytosol] + pmet_HMR_1151_REV [endoplasmic reticulum] => 5-oxo-6-trans-LTB4 [endoplasmic reticulum] + H+ [endoplasmic reticulum] + NADPH [endoplasmic reticulum] | several | - | CYP4F11 | -
(reversible) (No19) | 2.1701e-06 prot_Q86W10 [cytosol] + pmet_HMR_1151_REV [endoplasmic reticulum] => 5-oxo-6-trans-LTB4 [endoplasmic reticulum] + H+ [endoplasmic reticulum] + NADPH [endoplasmic reticulum] | several | - | CYP4Z1 | -
(reversible) (No20) | 2.1701e-06 prot_Q9HCS2 [cytosol] + pmet_HMR_1151_REV [endoplasmic reticulum] => 5-oxo-6-trans-LTB4 [endoplasmic reticulum] + H+ [endoplasmic reticulum] + NADPH [endoplasmic reticulum] | several | - | CYP4F12 | -
(reversible) (No21) | 2.1701e-06 prot_Q8N118 [cytosol] + pmet_HMR_1151_REV [endoplasmic reticulum] => 5-oxo-6-trans-LTB4 [endoplasmic reticulum] + H+ [endoplasmic reticulum] + NADPH [endoplasmic reticulum] | several | - | CYP4X1 | -
(reversible) (No22) | 2.1701e-06 prot_P98187 [cytosol] + pmet_HMR_1151_REV [endoplasmic reticulum] => 5-oxo-6-trans-LTB4 [endoplasmic reticulum] + H+ [endoplasmic reticulum] + NADPH [endoplasmic reticulum] | several | - | CYP4F8 | -
(reversible) (No23) | 6.5669e-06 prot_P20813 [cytosol] + pmet_HMR_1151_REV [endoplasmic reticulum] => 5-oxo-6-trans-LTB4 [endoplasmic reticulum] + H+ [endoplasmic reticulum] + NADPH [endoplasmic reticulum] | several | - | CYP2B6 | -
(reversible) (No24) | 2.1701e-06 prot_P24903 [cytosol] + pmet_HMR_1151_REV [endoplasmic reticulum] => 5-oxo-6-trans-LTB4 [endoplasmic reticulum] + H+ [endoplasmic reticulum] + NADPH [endoplasmic reticulum] | several | - | CYP2F1 | -
(reversible) (No25) | 2.1701e-06 prot_Q16696 [cytosol] + pmet_HMR_1151_REV [endoplasmic reticulum] => 5-oxo-6-trans-LTB4 [endoplasmic reticulum] + H+ [endoplasmic reticulum] + NADPH [endoplasmic reticulum] | several | - | CYP2A13 | -
(reversible) (No26) | 2.1701e-06 prot_P20853 [cytosol] + pmet_HMR_1151_REV [endoplasmic reticulum] => 5-oxo-6-trans-LTB4 [endoplasmic reticulum] + H+ [endoplasmic reticulum] + NADPH [endoplasmic reticulum] | several | - | CYP2A7 | -
(reversible) (No27) | 6.5669e-06 prot_P11509 [cytosol] + pmet_HMR_1151_REV [endoplasmic reticulum] => 5-oxo-6-trans-LTB4 [endoplasmic reticulum] + H+ [endoplasmic reticulum] + NADPH [endoplasmic reticulum] | several | - | CYP2A6 | -
(reversible) (arm) | 6,7-dihydro-5-oxo-LTB4 + ATP + CoA => pmet_HMR_1159_REV | endoplasmic reticulum | - | ACSL4 or ACSBG1 or ACSL3 or ACSBG2 or SLC27A2 or ACSL1 or ACSL6 or ACSL5 or MEIKIN | -
(reversible) (No1) | 4.6296e-05 prot_O60488 [cytosol] + pmet_HMR_1159_REV [endoplasmic reticulum] => 5-oxo-12(R)-hydroxy-eicosa-(8E,10E,14Z)-trienoyl-CoA [endoplasmic reticulum] + AMP [endoplasmic reticulum] + PPi [endoplasmic reticulum] | several | - | ACSL4 | -
(arm) | 5-oxo-12(R)-hydroxy-eicosa-(8E,10E,14Z)-trienoyl-CoA + AMP + PPi => pmet_HMR_1159 | endoplasmic reticulum | - | ACSL4 or ACSBG1 or ACSL3 or ACSBG2 or SLC27A2 or ACSL1 or ACSL6 or ACSL5 or MEIKIN | -
(No1) | 4.6296e-05 prot_O60488 [cytosol] + pmet_HMR_1159 [endoplasmic reticulum] => 6,7-dihydro-5-oxo-LTB4 [endoplasmic reticulum] + ATP [endoplasmic reticulum] + CoA [endoplasmic reticulum] | several | - | ACSL4 | -
(No2) | 4.6296e-05 prot_Q96GR2 [cytosol] + pmet_HMR_1159 [endoplasmic reticulum] => 6,7-dihydro-5-oxo-LTB4 [endoplasmic reticulum] + ATP [endoplasmic reticulum] + CoA [endoplasmic reticulum] | several | - | ACSBG1 | -
(No3) | 4.6296e-05 prot_O95573 [cytosol] + pmet_HMR_1159 [endoplasmic reticulum] => 6,7-dihydro-5-oxo-LTB4 [endoplasmic reticulum] + ATP [endoplasmic reticulum] + CoA [endoplasmic reticulum] | several | - | ACSL3 | -
(No4) | 4.6296e-05 prot_Q5FVE4 [cytosol] + pmet_HMR_1159 [endoplasmic reticulum] => 6,7-dihydro-5-oxo-LTB4 [endoplasmic reticulum] + ATP [endoplasmic reticulum] + CoA [endoplasmic reticulum] | several | - | ACSBG2 | -
(No5) | 4.6296e-05 prot_O14975 [cytosol] + pmet_HMR_1159 [endoplasmic reticulum] => 6,7-dihydro-5-oxo-LTB4 [endoplasmic reticulum] + ATP [endoplasmic reticulum] + CoA [endoplasmic reticulum] | several | - | SLC27A2 | -
(No6) | 4.6296e-05 prot_P33121 [cytosol] + pmet_HMR_1159 [endoplasmic reticulum] => 6,7-dihydro-5-oxo-LTB4 [endoplasmic reticulum] + ATP [endoplasmic reticulum] + CoA [endoplasmic reticulum] | several | - | ACSL1 | -
(No7) | 4.6296e-05 prot_Q9UKU0 [cytosol] + pmet_HMR_1159 [endoplasmic reticulum] => 6,7-dihydro-5-oxo-LTB4 [endoplasmic reticulum] + ATP [endoplasmic reticulum] + CoA [endoplasmic reticulum] | several | - | ACSL6 | -
(No8) | 4.6296e-05 prot_Q9ULC5 [cytosol] + pmet_HMR_1159 [endoplasmic reticulum] => 6,7-dihydro-5-oxo-LTB4 [endoplasmic reticulum] + ATP [endoplasmic reticulum] + CoA [endoplasmic reticulum] | several | - | ACSL5 | -
(No9) | 4.6296e-05 prot_A0A087WXM9 [cytosol] + pmet_HMR_1159 [endoplasmic reticulum] => 6,7-dihydro-5-oxo-LTB4 [endoplasmic reticulum] + ATP [endoplasmic reticulum] + CoA [endoplasmic reticulum] | several | - | MEIKIN | -
(reversible) (No2) | 4.6296e-05 prot_Q96GR2 [cytosol] + pmet_HMR_1159_REV [endoplasmic reticulum] => 5-oxo-12(R)-hydroxy-eicosa-(8E,10E,14Z)-trienoyl-CoA [endoplasmic reticulum] + AMP [endoplasmic reticulum] + PPi [endoplasmic reticulum] | several | - | ACSBG1 | -
(reversible) (No3) | 4.6296e-05 prot_O95573 [cytosol] + pmet_HMR_1159_REV [endoplasmic reticulum] => 5-oxo-12(R)-hydroxy-eicosa-(8E,10E,14Z)-trienoyl-CoA [endoplasmic reticulum] + AMP [endoplasmic reticulum] + PPi [endoplasmic reticulum] | several | - | ACSL3 | -
(reversible) (No4) | 4.6296e-05 prot_Q5FVE4 [cytosol] + pmet_HMR_1159_REV [endoplasmic reticulum] => 5-oxo-12(R)-hydroxy-eicosa-(8E,10E,14Z)-trienoyl-CoA [endoplasmic reticulum] + AMP [endoplasmic reticulum] + PPi [endoplasmic reticulum] | several | - | ACSBG2 | -
(reversible) (No5) | 4.6296e-05 prot_O14975 [cytosol] + pmet_HMR_1159_REV [endoplasmic reticulum] => 5-oxo-12(R)-hydroxy-eicosa-(8E,10E,14Z)-trienoyl-CoA [endoplasmic reticulum] + AMP [endoplasmic reticulum] + PPi [endoplasmic reticulum] | several | - | SLC27A2 | -
(reversible) (No6) | 4.6296e-05 prot_P33121 [cytosol] + pmet_HMR_1159_REV [endoplasmic reticulum] => 5-oxo-12(R)-hydroxy-eicosa-(8E,10E,14Z)-trienoyl-CoA [endoplasmic reticulum] + AMP [endoplasmic reticulum] + PPi [endoplasmic reticulum] | several | - | ACSL1 | -
(reversible) (No7) | 4.6296e-05 prot_Q9UKU0 [cytosol] + pmet_HMR_1159_REV [endoplasmic reticulum] => 5-oxo-12(R)-hydroxy-eicosa-(8E,10E,14Z)-trienoyl-CoA [endoplasmic reticulum] + AMP [endoplasmic reticulum] + PPi [endoplasmic reticulum] | several | - | ACSL6 | -
(reversible) (No8) | 4.6296e-05 prot_Q9ULC5 [cytosol] + pmet_HMR_1159_REV [endoplasmic reticulum] => 5-oxo-12(R)-hydroxy-eicosa-(8E,10E,14Z)-trienoyl-CoA [endoplasmic reticulum] + AMP [endoplasmic reticulum] + PPi [endoplasmic reticulum] | several | - | ACSL5 | -
(reversible) (No9) | 4.6296e-05 prot_A0A087WXM9 [cytosol] + pmet_HMR_1159_REV [endoplasmic reticulum] => 5-oxo-12(R)-hydroxy-eicosa-(8E,10E,14Z)-trienoyl-CoA [endoplasmic reticulum] + AMP [endoplasmic reticulum] + PPi [endoplasmic reticulum] | several | - | MEIKIN | -
(reversible) (No2) | 2.1701e-06 prot_P10635 [cytosol] + pmet_HMR_1155_REV [endoplasmic reticulum] => 6,7-dihydro-5-oxo-LTB4 [endoplasmic reticulum] + H+ [endoplasmic reticulum] + NADPH [endoplasmic reticulum] | several | - | CYP2D6 | -
(reversible) (No3) | 2.1701e-06 prot_P20815 [cytosol] + pmet_HMR_1155_REV [endoplasmic reticulum] => 6,7-dihydro-5-oxo-LTB4 [endoplasmic reticulum] + H+ [endoplasmic reticulum] + NADPH [endoplasmic reticulum] | several | - | CYP3A5 | -
(reversible) (No4) | 2.1701e-06 prot_P33260 [cytosol] + pmet_HMR_1155_REV [endoplasmic reticulum] => 6,7-dihydro-5-oxo-LTB4 [endoplasmic reticulum] + H+ [endoplasmic reticulum] + NADPH [endoplasmic reticulum] | several | - | CYP2C18 | -
(reversible) (No5) | 6.5669e-06 prot_P05181 [cytosol] + pmet_HMR_1155_REV [endoplasmic reticulum] => 6,7-dihydro-5-oxo-LTB4 [endoplasmic reticulum] + H+ [endoplasmic reticulum] + NADPH [endoplasmic reticulum] | several | - | CYP2E1 | -
(reversible) (No6) | 2.1701e-06 prot_P51589 [cytosol] + pmet_HMR_1155_REV [endoplasmic reticulum] => 6,7-dihydro-5-oxo-LTB4 [endoplasmic reticulum] + H+ [endoplasmic reticulum] + NADPH [endoplasmic reticulum] | several | - | CYP2J2 | -
(reversible) (No7) | 2.1701e-06 prot_P11511 [cytosol] + pmet_HMR_1155_REV [endoplasmic reticulum] => 6,7-dihydro-5-oxo-LTB4 [endoplasmic reticulum] + H+ [endoplasmic reticulum] + NADPH [endoplasmic reticulum] | several | - | CYP19A1 | -
(reversible) (No8) | 2.1701e-06 prot_Q16678 [cytosol] + pmet_HMR_1155_REV [endoplasmic reticulum] => 6,7-dihydro-5-oxo-LTB4 [endoplasmic reticulum] + H+ [endoplasmic reticulum] + NADPH [endoplasmic reticulum] | several | - | CYP1B1 | -
(reversible) (No9) | 6.5669e-06 prot_P11712 [cytosol] + pmet_HMR_1155_REV [endoplasmic reticulum] => 6,7-dihydro-5-oxo-LTB4 [endoplasmic reticulum] + H+ [endoplasmic reticulum] + NADPH [endoplasmic reticulum] | several | - | CYP2C9 | -
(reversible) (No10) | 2.1701e-06 prot_P10632 [cytosol] + pmet_HMR_1155_REV [endoplasmic reticulum] => 6,7-dihydro-5-oxo-LTB4 [endoplasmic reticulum] + H+ [endoplasmic reticulum] + NADPH [endoplasmic reticulum] | several | - | CYP2C8 | -
(reversible) (No11) | 2.1701e-06 prot_P04798 [cytosol] + pmet_HMR_1155_REV [endoplasmic reticulum] => 6,7-dihydro-5-oxo-LTB4 [endoplasmic reticulum] + H+ [endoplasmic reticulum] + NADPH [endoplasmic reticulum] | several | - | CYP1A1 | -
(reversible) (No12) | 2.1701e-06 prot_P05177 [cytosol] + pmet_HMR_1155_REV [endoplasmic reticulum] => 6,7-dihydro-5-oxo-LTB4 [endoplasmic reticulum] + H+ [endoplasmic reticulum] + NADPH [endoplasmic reticulum] | several | - | CYP1A2 | -
(reversible) (No13) | 2.1701e-06 prot_P13584 [cytosol] + pmet_HMR_1155_REV [endoplasmic reticulum] => 6,7-dihydro-5-oxo-LTB4 [endoplasmic reticulum] + H+ [endoplasmic reticulum] + NADPH [endoplasmic reticulum] | several | - | CYP4B1 | -
(reversible) (No14) | 2.1701e-06 prot_Q7Z449 [cytosol] + pmet_HMR_1155_REV [endoplasmic reticulum] => 6,7-dihydro-5-oxo-LTB4 [endoplasmic reticulum] + H+ [endoplasmic reticulum] + NADPH [endoplasmic reticulum] | several | - | CYP2U1 | -
(reversible) (No15) | 2.1701e-06 prot_P08684 [cytosol] + pmet_HMR_1155_REV [endoplasmic reticulum] => 6,7-dihydro-5-oxo-LTB4 [endoplasmic reticulum] + H+ [endoplasmic reticulum] + NADPH [endoplasmic reticulum] | several | - | CYP3A4 | -
(reversible) (No16) | 2.1701e-06 prot_P24462 [cytosol] + pmet_HMR_1155_REV [endoplasmic reticulum] => 6,7-dihydro-5-oxo-LTB4 [endoplasmic reticulum] + H+ [endoplasmic reticulum] + NADPH [endoplasmic reticulum] | several | - | CYP3A7 | -
(reversible) (No17) | 6.5669e-06 prot_P33261 [cytosol] + pmet_HMR_1155_REV [endoplasmic reticulum] => 6,7-dihydro-5-oxo-LTB4 [endoplasmic reticulum] + H+ [endoplasmic reticulum] + NADPH [endoplasmic reticulum] | several | - | CYP2C19 | -
(reversible) (No18) | 2.1701e-06 prot_Q96SQ9 [cytosol] + pmet_HMR_1155_REV [endoplasmic reticulum] => 6,7-dihydro-5-oxo-LTB4 [endoplasmic reticulum] + H+ [endoplasmic reticulum] + NADPH [endoplasmic reticulum] | several | - | CYP2S1 | -
(reversible) (No19) | 6.5669e-06 prot_Q9HBI6 [cytosol] + pmet_HMR_1155_REV [endoplasmic reticulum] => 6,7-dihydro-5-oxo-LTB4 [endoplasmic reticulum] + H+ [endoplasmic reticulum] + NADPH [endoplasmic reticulum] | several | - | CYP4F11 | -
(reversible) (No20) | 2.1701e-06 prot_Q86W10 [cytosol] + pmet_HMR_1155_REV [endoplasmic reticulum] => 6,7-dihydro-5-oxo-LTB4 [endoplasmic reticulum] + H+ [endoplasmic reticulum] + NADPH [endoplasmic reticulum] | several | - | CYP4Z1 | -
(reversible) (No21) | 2.1701e-06 prot_Q9HCS2 [cytosol] + pmet_HMR_1155_REV [endoplasmic reticulum] => 6,7-dihydro-5-oxo-LTB4 [endoplasmic reticulum] + H+ [endoplasmic reticulum] + NADPH [endoplasmic reticulum] | several | - | CYP4F12 | -
(reversible) (No22) | 2.1701e-06 prot_Q8N118 [cytosol] + pmet_HMR_1155_REV [endoplasmic reticulum] => 6,7-dihydro-5-oxo-LTB4 [endoplasmic reticulum] + H+ [endoplasmic reticulum] + NADPH [endoplasmic reticulum] | several | - | CYP4X1 | -
(reversible) (No23) | 2.1701e-06 prot_P98187 [cytosol] + pmet_HMR_1155_REV [endoplasmic reticulum] => 6,7-dihydro-5-oxo-LTB4 [endoplasmic reticulum] + H+ [endoplasmic reticulum] + NADPH [endoplasmic reticulum] | several | - | CYP4F8 | -
(reversible) (No24) | 6.5669e-06 prot_P20813 [cytosol] + pmet_HMR_1155_REV [endoplasmic reticulum] => 6,7-dihydro-5-oxo-LTB4 [endoplasmic reticulum] + H+ [endoplasmic reticulum] + NADPH [endoplasmic reticulum] | several | - | CYP2B6 | -
(reversible) (No25) | 2.1701e-06 prot_P24903 [cytosol] + pmet_HMR_1155_REV [endoplasmic reticulum] => 6,7-dihydro-5-oxo-LTB4 [endoplasmic reticulum] + H+ [endoplasmic reticulum] + NADPH [endoplasmic reticulum] | several | - | CYP2F1 | -
(reversible) (No26) | 2.1701e-06 prot_Q16696 [cytosol] + pmet_HMR_1155_REV [endoplasmic reticulum] => 6,7-dihydro-5-oxo-LTB4 [endoplasmic reticulum] + H+ [endoplasmic reticulum] + NADPH [endoplasmic reticulum] | several | - | CYP2A13 | -
(reversible) (No27) | 2.1701e-06 prot_P20853 [cytosol] + pmet_HMR_1155_REV [endoplasmic reticulum] => 6,7-dihydro-5-oxo-LTB4 [endoplasmic reticulum] + H+ [endoplasmic reticulum] + NADPH [endoplasmic reticulum] | several | - | CYP2A7 | -
(reversible) (No28) | 6.5669e-06 prot_P11509 [cytosol] + pmet_HMR_1155_REV [endoplasmic reticulum] => 6,7-dihydro-5-oxo-LTB4 [endoplasmic reticulum] + H+ [endoplasmic reticulum] + NADPH [endoplasmic reticulum] | several | - | CYP2A6 | -
(No2) | 0.00010808 prot_P10635 [cytosol] + pmet_HMR_1155 [endoplasmic reticulum] => 6,7-dihydro-LTB4 [endoplasmic reticulum] + NADP+ [endoplasmic reticulum] | several | - | CYP2D6 | -
(No3) | 0.00010808 prot_P20815 [cytosol] + pmet_HMR_1155 [endoplasmic reticulum] => 6,7-dihydro-LTB4 [endoplasmic reticulum] + NADP+ [endoplasmic reticulum] | several | - | CYP3A5 | -
(No4) | 0.00010808 prot_P33260 [cytosol] + pmet_HMR_1155 [endoplasmic reticulum] => 6,7-dihydro-LTB4 [endoplasmic reticulum] + NADP+ [endoplasmic reticulum] | several | - | CYP2C18 | -
(No5) | 1.177e-05 prot_P05181 [cytosol] + pmet_HMR_1155 [endoplasmic reticulum] => 6,7-dihydro-LTB4 [endoplasmic reticulum] + NADP+ [endoplasmic reticulum] | several | - | CYP2E1 | -
(No6) | 0.00010808 prot_P51589 [cytosol] + pmet_HMR_1155 [endoplasmic reticulum] => 6,7-dihydro-LTB4 [endoplasmic reticulum] + NADP+ [endoplasmic reticulum] | several | - | CYP2J2 | -
(No7) | 0.00010808 prot_P11511 [cytosol] + pmet_HMR_1155 [endoplasmic reticulum] => 6,7-dihydro-LTB4 [endoplasmic reticulum] + NADP+ [endoplasmic reticulum] | several | - | CYP19A1 | -
(No8) | 0.00010808 prot_Q16678 [cytosol] + pmet_HMR_1155 [endoplasmic reticulum] => 6,7-dihydro-LTB4 [endoplasmic reticulum] + NADP+ [endoplasmic reticulum] | several | - | CYP1B1 | -
(No9) | 1.177e-05 prot_P11712 [cytosol] + pmet_HMR_1155 [endoplasmic reticulum] => 6,7-dihydro-LTB4 [endoplasmic reticulum] + NADP+ [endoplasmic reticulum] | several | - | CYP2C9 | -
(No10) | 0.00010808 prot_P10632 [cytosol] + pmet_HMR_1155 [endoplasmic reticulum] => 6,7-dihydro-LTB4 [endoplasmic reticulum] + NADP+ [endoplasmic reticulum] | several | - | CYP2C8 | -
(No11) | 0.00010808 prot_P04798 [cytosol] + pmet_HMR_1155 [endoplasmic reticulum] => 6,7-dihydro-LTB4 [endoplasmic reticulum] + NADP+ [endoplasmic reticulum] | several | - | CYP1A1 | -
(No12) | 0.00010808 prot_P05177 [cytosol] + pmet_HMR_1155 [endoplasmic reticulum] => 6,7-dihydro-LTB4 [endoplasmic reticulum] + NADP+ [endoplasmic reticulum] | several | - | CYP1A2 | -
(No13) | 0.00010808 prot_P13584 [cytosol] + pmet_HMR_1155 [endoplasmic reticulum] => 6,7-dihydro-LTB4 [endoplasmic reticulum] + NADP+ [endoplasmic reticulum] | several | - | CYP4B1 | -
(No14) | 0.00010808 prot_Q7Z449 [cytosol] + pmet_HMR_1155 [endoplasmic reticulum] => 6,7-dihydro-LTB4 [endoplasmic reticulum] + NADP+ [endoplasmic reticulum] | several | - | CYP2U1 | -
(No15) | 0.0022222 prot_P08684 [cytosol] + pmet_HMR_1155 [endoplasmic reticulum] => 6,7-dihydro-LTB4 [endoplasmic reticulum] + NADP+ [endoplasmic reticulum] | several | - | CYP3A4 | -
(No16) | 0.00010808 prot_P24462 [cytosol] + pmet_HMR_1155 [endoplasmic reticulum] => 6,7-dihydro-LTB4 [endoplasmic reticulum] + NADP+ [endoplasmic reticulum] | several | - | CYP3A7 | -
(No17) | 1.177e-05 prot_P33261 [cytosol] + pmet_HMR_1155 [endoplasmic reticulum] => 6,7-dihydro-LTB4 [endoplasmic reticulum] + NADP+ [endoplasmic reticulum] | several | - | CYP2C19 | -
(No18) | 0.00010808 prot_Q96SQ9 [cytosol] + pmet_HMR_1155 [endoplasmic reticulum] => 6,7-dihydro-LTB4 [endoplasmic reticulum] + NADP+ [endoplasmic reticulum] | several | - | CYP2S1 | -
(No19) | 0.0006065 prot_Q9HBI6 [cytosol] + pmet_HMR_1155 [endoplasmic reticulum] => 6,7-dihydro-LTB4 [endoplasmic reticulum] + NADP+ [endoplasmic reticulum] | several | - | CYP4F11 | -
(No20) | 0.00010808 prot_Q86W10 [cytosol] + pmet_HMR_1155 [endoplasmic reticulum] => 6,7-dihydro-LTB4 [endoplasmic reticulum] + NADP+ [endoplasmic reticulum] | several | - | CYP4Z1 | -
(No21) | 0.00010808 prot_Q9HCS2 [cytosol] + pmet_HMR_1155 [endoplasmic reticulum] => 6,7-dihydro-LTB4 [endoplasmic reticulum] + NADP+ [endoplasmic reticulum] | several | - | CYP4F12 | -
(No22) | 0.00010808 prot_Q8N118 [cytosol] + pmet_HMR_1155 [endoplasmic reticulum] => 6,7-dihydro-LTB4 [endoplasmic reticulum] + NADP+ [endoplasmic reticulum] | several | - | CYP4X1 | -

Subsystem: Leukotriene metabolism